Organism: Cronobacter sakazakii ATCC BAA-894. Proteins placed by automatic annotation (unreviewed entries).

Sub-pathway: 5-amino-6-(D-ribitylamino)uracil from GTP
Step 2 of 4: diaminohydroxyphosphoribosylaminopyrimidine deaminase (EC 3.5.4.26); 5-amino-6-(5-phosphoribosylamino)uracil reductase (EC 1.1.1.193). Genes: ESA_02888 (A7MFG6)
  2,5-diamino-6-hydroxy-4-(5-phosphoribosylamino)-pyrimidine + H2O + H(+) = 5-amino-6-(5-phospho-D-ribosylamino)uracil + NH4(+) [RHEA:21868]
  5-amino-6-(5-phospho-D-ribitylamino)uracil + NADP(+) = 5-amino-6-(5-phospho-D-ribosylamino)uracil + NADPH + H(+) [RHEA:17845]

Sub-pathway: riboflavin from 2-hydroxy-3-oxobutyl phosphate and 5-amino-6-(D-ribitylamino)uracil
Step 2 of 2: riboflavin synthase (EC 2.5.1.9). Genes: ESA_02026 (A7MFC2)
  2 6,7-dimethyl-8-(1-D-ribityl)lumazine + H(+) = 5-amino-6-(D-ribitylamino)uracil + riboflavin [RHEA:20772]

Pathway: riboflavin biosynthesis (cofactor biosynthesis) in Cronobacter sakazakii ATCC BAA-894.
